Arginine biosynthesis II (acetyl cycle)

Organism: Capsicum annuum
Source: Plant Reactome R-CAN-1119622; GO: obsolete L-arginine biosynthetic process via ornithine (GO:0042450)

Inferred computationally, by protein orthology, from the curated rice pathway; names of forms and residue numbers follow that pathway's proteins.

Parent pathway: Amino acid biosynthesis

Steps, following the curated links (steps without a link are placed after those that make their inputs):

Step 1: L-Glu converts to NAcGlu
L-Glu + Ac-CoA → NAcGlu + CoA-SH
Location: plastid stroma
Catalyst: Homologues of Aminoacid-N-acetyltransferase, L-glutamate N-acetyltransferase activity, acting on acetyl-CoA as donor (EC 2.3.1.1)
Where:
  L-Glu = L-glutamate(1-)
  Ac-CoA = acetyl-CoA(4-)
  NAcGlu = N-acetyl-L-glutamic acid
  CoA-SH = coenzyme A(4-)
  Homologues of Aminoacid-N-acetyltransferase = any of LOC107868013, T459_06620
Followed by: step 2

Step 2: Conversion of NAcGlu to N-acetylglutamyl phosphate
NAcGlu + ATP → N-acetylglutamyl-phosphate + ADP
Location: plastid stroma
Catalyst: Homologues of acetylglutamate kinase, acetylglutamate kinase activity (EC 2.7.2.8)
Where:
  N-acetylglutamyl-phosphate = N-acetyl-L-gamma-glutamyl phosphate
  Homologues of acetylglutamate kinase = any of LOC107851063, T459_21882
Followed by: step 3

Step 3: Conversion of N-acetylglutamyl phosphate to N-acetyl-L-glutamate-5-semialdehyde
N-acetylglutamyl-phosphate + NADPH → N-acetyl-L-glutamate 5-semialdehyde + NADP+ + Pi
Location: plastid stroma
Catalyst: LOC107840325, N-acetyl-gamma-glutamyl-phosphate reductase (NADP+) activity (EC 1.2.1.38)
Where:
  N-acetyl-L-glutamate 5-semialdehyde = 2-acetamido-5-oxopentanoic acid
Followed by: step 4

Step 4: Conversion of L-Glu to N-acetyl-L-ornithine
L-Glu + N-acetyl-L-glutamate 5-semialdehyde → N-acetyl-L-ornithine + 2OG
Location: plastid stroma
Catalyst: T459_00375, aspartate-semialdehyde dehydrogenase (NADP+) activity (EC 1.2.1.11)
Where:
  N-acetyl-L-ornithine = N(2)-acetyl-L-ornithine
  2OG = 2-oxoglutarate(2-)
Followed by: step 5
Leads on, in another pathway, to: Synthesis of L-Ornithine catalyzed by deacetylase (in Arginine biosynthesis)

Step 5: Synthesis of L-Ornithine catalyzed by acetyltransferase
N-acetyl-L-ornithine + L-Glu → L-Orn + NAcGlu
Location: plastid stroma
Catalyst: T459_22913, L-glutamate N-acetyltransferase activity, acting on acetyl-L-ornithine as donor (EC 2.3.1.35)
Where:
  L-Orn = L-ornithinium(1+)
Followed by: step 6
Leads on, in another pathway, to: ornithine carbamoyltransferase (in Proline biosynthesis V (from arginine)); Conversion of L-Ornithine to L-citrulline (in Arginine biosynthesis); ornithine carbamoyltransferase (L-ornithine to L-citrulline) (in Citrulline biosynthesis)

Step 6: Ornithine carbamoyltransferase
L-Orn + CAP → L-Cit + Pi
Location: plastid stroma
Where:
  CAP = carbamoyl phosphate
  L-Cit = L-citrulline zwitterion

Step 7: Conversion of L-citrulline to L-argininosuccinate
L-Asp + L-Cit + ATP → N-(L-Arginino)succinate + PPi + adenosine 5'-monophosphate
Location: plastid stroma
Catalyst: LOC107848022, argininosuccinate synthase activity (EC 6.3.4.5)
Where:
  L-Asp = L-aspartate(1-)
  N-(L-Arginino)succinate = (N(omega)-L-arginino)succinate(1-)
Follows, from another pathway: Conversion of L-Ornithine to L-citrulline (in Arginine biosynthesis)

Members (8): LOC107840325, LOC107848022, LOC107851063, LOC107868013, T459_00375, T459_06620, T459_21882, T459_22913